# Protein modification > glycosylation > N-linked glycosylation > dolichol-phosphate biosynthesis > polyprenol reductase (PPRD)

Organism: Avicennia marina
Source: MapMan bin assignment (PLAZA 5.0)

Genes assigned to this bin (1):
- MSTRG.16879

Identifier: 18.1.1.1.1
Parent bin: Protein modification > glycosylation > N-linked glycosylation > dolichol-phosphate biosynthesis
